NAD(+) biosynthesis in Allostreptomyces psammosilenae

Class: Cofactor biosynthesis. Proteins placed by automatic annotation (unreviewed entries).

Sub-pathway: iminoaspartate from L-aspartate (oxidase route)
Step 1 of 1: L-aspartate oxidase (EC 1.4.3.16). Genes: FHU37_002666 (A0A852ZTI9)
  L-aspartate + O2 = iminosuccinate + H2O2 [RHEA:25876]

Sub-pathway: nicotinate D-ribonucleotide from nicotinate
Step 1 of 1: nicotinate phosphoribosyltransferase (EC 6.3.4.21). Genes: FHU37_000866 (A0A852ZND6), FHU37_005174 (A0A853A168)
  5-phospho-alpha-D-ribose 1-diphosphate + nicotinate + ATP + H2O = nicotinate beta-D-ribonucleotide + ADP + phosphate + diphosphate [RHEA:36163]

Sub-pathway: quinolinate from iminoaspartate
Step 1 of 1: quinolinate synthase (EC 2.5.1.72). Genes: nadA (FHU37_003958, A0A852ZY80)
  iminosuccinate + dihydroxyacetone phosphate = quinolinate + phosphate + 2 H2O + H(+) [RHEA:25888]

Sub-pathway: nicotinate D-ribonucleotide from quinolinate
Step 1 of 1: nicotinate-nucleotide diphosphorylase (carboxylating) (EC 2.4.2.19). Genes: FHU37_002667 (A0A852ZYC9)
  nicotinate beta-D-ribonucleotide + CO2 + diphosphate = quinolinate + 5-phospho-alpha-D-ribose 1-diphosphate + 2 H(+) [RHEA:12733]

Sub-pathway: deamido-NAD(+) from nicotinate D-ribonucleotide
Step 1 of 1: nicotinate-nucleotide adenylyltransferase (EC 2.7.7.18). Genes: nadD (FHU37_003589, A0A852ZW93)
  nicotinate beta-D-ribonucleotide + ATP + H(+) = deamido-NAD(+) + diphosphate [RHEA:22860]

Sub-pathway: NAD(+) from deamido-NAD(+) (L-Gln route)
Step 1 of 1: NAD(+) synthase (glutamine-hydrolyzing) (EC 6.3.5.1). Genes: nadE (FHU37_003860, A0A852ZYM5)
  deamido-NAD(+) + L-glutamine + ATP + H2O = L-glutamate + AMP + diphosphate + NAD(+) + H(+) [RHEA:24384]
